Transport, Outer Membrane in Spirulina subsalsa PCC 9445
Subsystem of EMBL GEMs Spirulina subsalsa PCC 9445, a genome-scale metabolic model of Spirulina subsalsa PCC 9445. It holds 8 reactions and 1 gene.
The model file names no subsystems; reactions are grouped by the subsystem or pathway that their identifiers have in BiGG, VMH, KEGG or MetaCyc, so a group may be only a fragment of its pathway.

- 3-Oxoadipate [extracellular space] <-> 3-Oxoadipate [periplasm]. 3OXOADPt LPAREN ex RPAREN, no gene assigned.
- 4-Hydroxybenzoate [extracellular space] <-> 4-Hydroxybenzoate [periplasm]. 4-Hydroxybenzoate transport (extracellular), encoded by WP_017305074.1.
- Guanine [extracellular space] <-> Guanine [periplasm]. Guanine transport via diffusion (extracellular to periplasm), encoded by WP_017305074.1.
- Bicarbonate [extracellular space] <-> Bicarbonate [periplasm]. Bicarbonate transport via diffusion (extracellular to periplasm), no gene assigned.
- Isobutyrate [extracellular space] <-> Isobutyrate [periplasm]. Isobutyrate transport via diffusion (extracellular to periplasm), encoded by WP_017305074.1.
- Nitrogen [extracellular space] <-> Nitrogen [periplasm]. Nitrogen exchange, diffusion (extra-organism to periplasm), encoded by WP_017305074.1.
- Oxalate [extracellular space] <-> Oxalate [periplasm]. Oxalate:Formate antiporter (extracellular to periplasm), encoded by WP_017305074.1.
- Toluene [extracellular space] <-> Toluene [periplasm]. Toluene  outer membrane porin transport, encoded by WP_017305074.1.